Pathway: Quorum sensing - Corynebacterium mustelae
KEGG pathway cmv02024
Organism: Corynebacterium mustelae (Prokaryotes > Bacteria > Actinomycetota > Corynebacterium)
The steps and any description are KEGG's general ones. This genome's genes are matched to them by orthology.
Class: Cellular Processes > Cellular community - prokaryotes

Genes
  trpE (CMUST_15315): anthranilate synthase, component I [K01657; EC 4.1.3.27]
  trpG (CMUST_15320): anthranilate/para-aminobenzoate synthase component II [K01658; EC 4.1.3.27]
  CMUST_14540: Phenazine biosynthesis protein A/B [K20260]
  aroG (CMUST_10950): 3-deoxy-D-arabinoheptulosonate-7-phosphate synthase [K01626; EC 2.5.1.54]
  CMUST_14535: isochorismate hydrolase [K20261; EC 3.3.2.15]
  CMUST_14530: chorismate binding enzyme/Glutamine amidotransferase class-I [K13063; EC 2.6.1.86]
  CMUST_14520: phenazine biosynthesis protein PhzF family [K06998; EC 5.3.3.17]
  CMUST_14515: Pyridoxamine 5'-phosphate oxidase [K20262; EC 1.10.3.16]
  CMUST_15545: hypothetical protein [K07344]
  fadD15 (CMUST_11635): AMP-forming long-chain acyl-CoA synthetase [K01897; EC 6.2.1.3]
  CMUST_01535: acyl-CoA synthetase (AMP-forming)/AMP-acid ligase II [K01897; EC 6.2.1.3]
  crp (CMUST_14735): transcriptional regulator, Crp/Fnr family [K10914]
  CMUST_06455: ABC-type oligopeptide transport system, periplasmic component [K15580]
  CMUST_05820: ABC-type oligopeptide transport system, periplasmic component [K15580]
  CMUST_05825: ABC-type dipeptide/oligopeptide/nickel transport system, permease component [K15581]
  CMUST_05830: ABC-type dipeptide/oligopeptide/nickel transport system, permease component [K15582]
  dppD (CMUST_05835): putative peptide ABC transport system ATP-binding protein [K10823, K15583]
  CMUST_08730: extracellular solute-binding protein, family 5 [K02035]
  CMUST_11735: ABC-type dipeptide transport system, periplasmic component [K02035]
  CMUST_04120: ABC-type dipeptide transport system, periplasmic component [K02035]
  CMUST_05095: ABC-type dipeptide transport system, periplasmic component [K02035]
  CMUST_09355: extracellular solute-binding protein, family 5 [K02035]
  CMUST_09485: ABC-type dipeptide transport system, periplasmic component [K02035]
  CMUST_11740: ABC-type dipeptide/oligopeptide/nickel transport system, permease component [K02033]
  CMUST_04125: ABC-type dipeptide/oligopeptide/nickel transport system, permease component [K02033]
  CMUST_05100: ABC-type dipeptide/oligopeptide/nickel transport system, permease component [K02033]
  CMUST_09490: ABC-type dipeptide/oligopeptide/nickel transport system, permease component [K02033]
  CMUST_11745: ABC-type dipeptide/oligopeptide/nickel transport system, permease component [K02034]
  CMUST_04130: ABC-type dipeptide/oligopeptide/nickel transport system, permease component [K02034]
  CMUST_05105: oligopeptide/dipeptide ABC transporter, ATP-binding protein [K02031]
  CMUST_11750: putative phosphonate C-P lyase system protein PhnK [K02031]
  CMUST_04135: oligopeptide/dipeptide ABC transporter, ATP-binding protein [K02031]
  appF (CMUST_05110): ABC transporter/Oligopeptide/dipeptide transporter, C-terminal region [K02032]
  CMUST_14855: membrane protein insertase, YidC/Oxa1 family, C-terminal domain [K03217]
  CMUST_15440: preprotein translocase subunit [K03217]
  CMUST_14380: V8-like Glu-specific endopeptidase [K01318; EC 3.4.21.19]
  CMUST_01885: preprotein translocase, SecE subunit [K03073]
  CMUST_08415: protein translocase, SecG subunit [K03075]
  secY (CMUST_02535): protein translocase subunit secY/sec61 alpha [K03076]
  CMUST_08750: preprotein translocase, YajC subunit [K03210]
  secA1 (CMUST_03890): protein translocase subunit secA [K03070; EC 7.4.2.8]
  secA2 (CMUST_07810): protein translocase subunit secA [K03070; EC 7.4.2.8]
  ftsY (CMUST_09795): signal recognition particle-docking protein FtsY [K03110]
  ffh (CMUST_09740): signal recognition particle subunit FFH/SRP54 (srp54) [K03106; EC 3.6.5.4]
